Archaeosine-tRNA biosynthesis in Natrarchaeobius chitinivorans

Class: tRNA modification. Proteins placed by automatic annotation (unreviewed entries).

Member: tRNA-guanine(15) transglycosylase (EC 2.4.2.48). Genes: tgtA (EA473_17225, A0A3N6MA10)
  guanosine(15) in tRNA + 7-cyano-7-carbaguanine = 7-cyano-7-carbaguanosine(15) in tRNA + guanine [RHEA:43164]
Other members. Genes: EA473_17195 (A0A3N6MEH2)
